Pavir.9KG612500 targets (part 12 of 12)
Panicum virgatum, PlantRegMap

Genes with the motif in their promoter, continued:
Pavir.9NG773800, Pavir.9NG775600, Pavir.9NG775700, Pavir.9NG776200, Pavir.9NG777200, Pavir.9NG777500, Pavir.9NG778200, Pavir.9NG778300, Pavir.9NG778700, Pavir.9NG779100, Pavir.9NG779800, Pavir.9NG780700, Pavir.9NG781400, Pavir.9NG782400, Pavir.9NG782900, Pavir.9NG783300, Pavir.9NG783700, Pavir.9NG784500, Pavir.9NG784800, Pavir.9NG784900, Pavir.9NG785100, Pavir.9NG785700, Pavir.9NG785800, Pavir.9NG786400, Pavir.9NG786600,
Pavir.9NG786700, Pavir.9NG786900, Pavir.9NG787100, Pavir.9NG787600, Pavir.9NG787700, Pavir.9NG787900, Pavir.9NG788100, Pavir.9NG788800, Pavir.9NG789200, Pavir.9NG790200, Pavir.9NG790300, Pavir.9NG790600, Pavir.9NG791000, Pavir.9NG791200, Pavir.9NG791300, Pavir.9NG791500, Pavir.9NG791900, Pavir.9NG792600, Pavir.9NG792700, Pavir.9NG793300, Pavir.9NG793600, Pavir.9NG793700, Pavir.9NG793800, Pavir.9NG794000, Pavir.9NG794500,
Pavir.9NG794700, Pavir.9NG795500, Pavir.9NG796300, Pavir.9NG796700, Pavir.9NG797600, Pavir.9NG797900, Pavir.9NG798400, Pavir.9NG798800, Pavir.9NG800900, Pavir.9NG801600, Pavir.9NG801800, Pavir.9NG802300, Pavir.9NG803900, Pavir.9NG804600, Pavir.9NG804900, Pavir.9NG805100, Pavir.9NG806600, Pavir.9NG807000, Pavir.9NG807300, Pavir.9NG807600, Pavir.9NG808000, Pavir.9NG808700, Pavir.9NG808800, Pavir.9NG809300, Pavir.9NG809500,
Pavir.9NG809900, Pavir.9NG810700, Pavir.9NG811000, Pavir.9NG811100, Pavir.9NG812100, Pavir.9NG813400, Pavir.9NG816100, Pavir.9NG816400, Pavir.9NG816700, Pavir.9NG817000, Pavir.9NG818300, Pavir.9NG818500, Pavir.9NG818600, Pavir.9NG819400, Pavir.9NG821600, Pavir.9NG821700, Pavir.9NG822600, Pavir.9NG822700, Pavir.9NG823100, Pavir.9NG823200, Pavir.9NG823300, Pavir.9NG823500, Pavir.9NG824200, Pavir.9NG824900, Pavir.9NG825100,
Pavir.9NG825400, Pavir.9NG826000, Pavir.9NG826900, Pavir.9NG827000, Pavir.9NG827400, Pavir.9NG827800, Pavir.9NG828100, Pavir.9NG828600, Pavir.9NG828800, Pavir.9NG829200, Pavir.9NG829300, Pavir.9NG829700, Pavir.9NG830300, Pavir.9NG831000, Pavir.9NG832000, Pavir.9NG832800, Pavir.9NG833800, Pavir.9NG833900, Pavir.9NG834400, Pavir.9NG834700, Pavir.9NG834800, Pavir.9NG835000, Pavir.9NG835600, Pavir.9NG835900, Pavir.9NG836200,
Pavir.9NG836500, Pavir.9NG838400, Pavir.9NG840000, Pavir.9NG840400, Pavir.9NG840600, Pavir.9NG840800, Pavir.9NG841600, Pavir.9NG843200, Pavir.9NG843700, Pavir.9NG843800, Pavir.9NG844500, Pavir.9NG845000, Pavir.9NG845500, Pavir.9NG846100, Pavir.9NG846200, Pavir.9NG846900, Pavir.9NG847000, Pavir.9NG847300, Pavir.9NG848500, Pavir.9NG848800, Pavir.9NG849500, Pavir.9NG850600, Pavir.9NG850700, Pavir.9NG852000, Pavir.9NG852400,
Pavir.9NG852700, Pavir.9NG853200, Pavir.9NG853300, Pavir.9NG853600, Pavir.9NG855100, Pavir.J000600, Pavir.J001500, Pavir.J001800, Pavir.J002300, Pavir.J003600, Pavir.J003700, Pavir.J004000, Pavir.J004300, Pavir.J005600, Pavir.J006900, Pavir.J007000, Pavir.J007800, Pavir.J008200, Pavir.J008700, Pavir.J008900, Pavir.J010400, Pavir.J011800, Pavir.J013200, Pavir.J014200, Pavir.J014500,
Pavir.J015200, Pavir.J016400, Pavir.J016600, Pavir.J017900, Pavir.J018400, Pavir.J018700, Pavir.J019100, Pavir.J019300, Pavir.J020200, Pavir.J021600, Pavir.J022400, Pavir.J023100, Pavir.J024400, Pavir.J024500, Pavir.J024800, Pavir.J025000, Pavir.J025600, Pavir.J026800, Pavir.J027000, Pavir.J027500, Pavir.J028100, Pavir.J028800, Pavir.J030400, Pavir.J031600, Pavir.J032700,
Pavir.J032800, Pavir.J033300, Pavir.J033800, Pavir.J034600, Pavir.J035500, Pavir.J035600, Pavir.J036800, Pavir.J037100, Pavir.J038000, Pavir.J038100, Pavir.J038500, Pavir.J038900, Pavir.J039100, Pavir.J039400, Pavir.J040300, Pavir.J041000, Pavir.J041100, Pavir.J041200, Pavir.J041300, Pavir.J042100, Pavir.J042700, Pavir.J042800, Pavir.J043100, Pavir.J043200, Pavir.J043600,
Pavir.J043700, Pavir.J043800, Pavir.J044700, Pavir.J046300, Pavir.J046700, Pavir.J047500, Pavir.J048200, Pavir.J048300, Pavir.J049000, Pavir.J049800, Pavir.J050400, Pavir.J051300, Pavir.J052700, Pavir.J053500, Pavir.J054100, Pavir.J054500, Pavir.J054800, Pavir.J055300, Pavir.J055500, Pavir.J055900, Pavir.J056800, Pavir.J056900, Pavir.J057000, Pavir.J057800, Pavir.J058400,
Pavir.J059200, Pavir.J059700, Pavir.J061300, Pavir.J061500, Pavir.J061800, Pavir.J062700, Pavir.J063600, Pavir.J063700, Pavir.J064000, Pavir.J064100, Pavir.J064300, Pavir.J064400, Pavir.J064500, Pavir.J064800, Pavir.J064900, Pavir.J065000, Pavir.J065100, Pavir.J065500, Pavir.J066000, Pavir.J067300, Pavir.J068500, Pavir.J068700, Pavir.J069600, Pavir.J070700, Pavir.J071800,
Pavir.J071900, Pavir.J072500, Pavir.J072600, Pavir.J073700, Pavir.J075300, Pavir.J075400, Pavir.J075500, Pavir.J075600, Pavir.J076700, Pavir.J077600, Pavir.J078300, Pavir.J078600, Pavir.J078700, Pavir.J078800, Pavir.J078900, Pavir.J079100, Pavir.J079300, Pavir.J079600, Pavir.J080800, Pavir.J082000, Pavir.J084100, Pavir.J084200, Pavir.J084800, Pavir.J085100, Pavir.J086300,
Pavir.J087400, Pavir.J088900, Pavir.J089000, Pavir.J090400, Pavir.J090600, Pavir.J091900, Pavir.J092500, Pavir.J093300, Pavir.J093500, Pavir.J094400, Pavir.J094700, Pavir.J095300, Pavir.J096800, Pavir.J097300, Pavir.J097800, Pavir.J098000, Pavir.J098300, Pavir.J098400, Pavir.J098900, Pavir.J100100, Pavir.J100800, Pavir.J101300, Pavir.J102100, Pavir.J102500, Pavir.J104700,
Pavir.J105100, Pavir.J105900, Pavir.J106300, Pavir.J106600, Pavir.J107300, Pavir.J107600, Pavir.J110600, Pavir.J111200, Pavir.J111300, Pavir.J112100, Pavir.J112300, Pavir.J112500, Pavir.J113700, Pavir.J114800, Pavir.J114900, Pavir.J116000, Pavir.J116100, Pavir.J120700, Pavir.J121000, Pavir.J121300, Pavir.J122800, Pavir.J122900, Pavir.J123200, Pavir.J123500, Pavir.J123600,
Pavir.J124100, Pavir.J124800, Pavir.J124900, Pavir.J125300, Pavir.J125500, Pavir.J125800, Pavir.J126100, Pavir.J126200, Pavir.J127200, Pavir.J127300, Pavir.J128100, Pavir.J128600, Pavir.J128700, Pavir.J130000, Pavir.J130200, Pavir.J130600, Pavir.J130800, Pavir.J132100, Pavir.J132300, Pavir.J132700, Pavir.J133100, Pavir.J133200, Pavir.J133500, Pavir.J133600, Pavir.J134600,
Pavir.J135000, Pavir.J135100, Pavir.J136100, Pavir.J136600, Pavir.J137500, Pavir.J137800, Pavir.J139100, Pavir.J139200, Pavir.J140600, Pavir.J140700, Pavir.J141200, Pavir.J141400, Pavir.J142200, Pavir.J142400, Pavir.J143600, Pavir.J144400, Pavir.J144800, Pavir.J145300, Pavir.J146300, Pavir.J146500, Pavir.J146700, Pavir.J146800, Pavir.J147400, Pavir.J148400, Pavir.J149200,
Pavir.J150400, Pavir.J150700, Pavir.J151300, Pavir.J151900, Pavir.J152600, Pavir.J154000, Pavir.J154200, Pavir.J154400, Pavir.J154600, Pavir.J155000, Pavir.J155700, Pavir.J156500, Pavir.J156700, Pavir.J156900, Pavir.J157500, Pavir.J157700, Pavir.J158000, Pavir.J160000, Pavir.J160100, Pavir.J160500, Pavir.J160800, Pavir.J161600, Pavir.J161700, Pavir.J162000, Pavir.J162400,
Pavir.J162700, Pavir.J164200, Pavir.J164400, Pavir.J164800, Pavir.J165200, Pavir.J165800, Pavir.J166400, Pavir.J166600, Pavir.J167100, Pavir.J167800, Pavir.J168200, Pavir.J168500, Pavir.J169700, Pavir.J169900, Pavir.J170000, Pavir.J171400, Pavir.J172300, Pavir.J173500, Pavir.J173600, Pavir.J174200, Pavir.J174400, Pavir.J175200, Pavir.J175600, Pavir.J175800, Pavir.J176100,
Pavir.J176200, Pavir.J176800, Pavir.J177600, Pavir.J177800, Pavir.J177900, Pavir.J178500, Pavir.J179300, Pavir.J179400, Pavir.J179500, Pavir.J179700, Pavir.J179800, Pavir.J180600, Pavir.J180700, Pavir.J181000, Pavir.J181100, Pavir.J183300, Pavir.J185600, Pavir.J186300, Pavir.J186500, Pavir.J187500, Pavir.J188700, Pavir.J188900, Pavir.J189300, Pavir.J189400, Pavir.J189700,
Pavir.J190100, Pavir.J190200, Pavir.J190300, Pavir.J190800, Pavir.J191600, Pavir.J192700, Pavir.J192900, Pavir.J193300, Pavir.J197000, Pavir.J197300, Pavir.J197400, Pavir.J198800, Pavir.J199000, Pavir.J199100, Pavir.J199300, Pavir.J199600, Pavir.J199800, Pavir.J200600, Pavir.J202500, Pavir.J202600, Pavir.J202900, Pavir.J203300, Pavir.J203900, Pavir.J204700, Pavir.J205000,
Pavir.J205700, Pavir.J205900, Pavir.J206100, Pavir.J206200, Pavir.J206300, Pavir.J206600, Pavir.J207400, Pavir.J207500, Pavir.J207600, Pavir.J207700, Pavir.J207900, Pavir.J209900, Pavir.J210500, Pavir.J210600, Pavir.J211000, Pavir.J211500, Pavir.J211600, Pavir.J213500, Pavir.J213600, Pavir.J213700, Pavir.J213800, Pavir.J214000, Pavir.J214600, Pavir.J215100, Pavir.J215500,
Pavir.J216600, Pavir.J217100, Pavir.J218400, Pavir.J219900, Pavir.J220100, Pavir.J220300, Pavir.J220600, Pavir.J221800, Pavir.J222600, Pavir.J223400, Pavir.J224000, Pavir.J224500, Pavir.J225000, Pavir.J225200, Pavir.J225500, Pavir.J226200, Pavir.J226300, Pavir.J226500, Pavir.J226800, Pavir.J227200, Pavir.J227500, Pavir.J228200, Pavir.J228300, Pavir.J229800, Pavir.J230000,
Pavir.J230200, Pavir.J230300, Pavir.J231200, Pavir.J231500, Pavir.J232200, Pavir.J233300, Pavir.J233400, Pavir.J233800, Pavir.J233900, Pavir.J234100, Pavir.J234400, Pavir.J234900, Pavir.J236700, Pavir.J237700, Pavir.J238400, Pavir.J239300, Pavir.J239500, Pavir.J240300, Pavir.J240500, Pavir.J241000, Pavir.J241600, Pavir.J245500, Pavir.J246300, Pavir.J246400, Pavir.J247500,
Pavir.J247600, Pavir.J247900, Pavir.J248400, Pavir.J249100, Pavir.J249700, Pavir.J250500, Pavir.J251100, Pavir.J251200, Pavir.J251500, Pavir.J251600, Pavir.J252200, Pavir.J252700, Pavir.J253000, Pavir.J254600, Pavir.J254700, Pavir.J255600, Pavir.J256000, Pavir.J258300, Pavir.J259300, Pavir.J260900, Pavir.J261300, Pavir.J261700, Pavir.J262100, Pavir.J262500, Pavir.J263400,
Pavir.J263500, Pavir.J263900, Pavir.J264300, Pavir.J265200, Pavir.J265800, Pavir.J266200, Pavir.J266400, Pavir.J267000, Pavir.J267200, Pavir.J267400, Pavir.J267600, Pavir.J267800, Pavir.J268100, Pavir.J268200, Pavir.J269000, Pavir.J269100, Pavir.J269400, Pavir.J269600, Pavir.J270300, Pavir.J270600, Pavir.J270800, Pavir.J271500, Pavir.J272200, Pavir.J272600, Pavir.J273200,
Pavir.J273300, Pavir.J273400, Pavir.J274100, Pavir.J274200, Pavir.J275300, Pavir.J275600, Pavir.J275800, Pavir.J276400, Pavir.J276900, Pavir.J277000, Pavir.J277600, Pavir.J278200, Pavir.J278900, Pavir.J279500, Pavir.J279800, Pavir.J280000, Pavir.J280400, Pavir.J282500, Pavir.J283000, Pavir.J284100, Pavir.J284400, Pavir.J285700, Pavir.J286000, Pavir.J286100, Pavir.J286500,
Pavir.J286600, Pavir.J286800, Pavir.J287000, Pavir.J287300, Pavir.J287400, Pavir.J287500, Pavir.J287700, Pavir.J287800, Pavir.J287900, Pavir.J288100, Pavir.J288900, Pavir.J289100, Pavir.J289600, Pavir.J289900, Pavir.J290900, Pavir.J291600, Pavir.J291700, Pavir.J291800, Pavir.J292400, Pavir.J292900, Pavir.J293300, Pavir.J293500, Pavir.J294300, Pavir.J294500, Pavir.J294600,
Pavir.J295700, Pavir.J295800, Pavir.J296000, Pavir.J296800, Pavir.J298100, Pavir.J298700, Pavir.J300800, Pavir.J301200, Pavir.J301500, Pavir.J302400, Pavir.J302700, Pavir.J303600, Pavir.J304300, Pavir.J304500, Pavir.J304600, Pavir.J304700, Pavir.J305100, Pavir.J305500, Pavir.J305600, Pavir.J306000, Pavir.J307200, Pavir.J307400, Pavir.J309200, Pavir.J309700, Pavir.J310100,
Pavir.J310200, Pavir.J310400, Pavir.J310900, Pavir.J311000, Pavir.J311200, Pavir.J312700, Pavir.J314600, Pavir.J315100, Pavir.J316300, Pavir.J317000, Pavir.J317100, Pavir.J317700, Pavir.J318400, Pavir.J318700, Pavir.J319900, Pavir.J320000, Pavir.J320400, Pavir.J321500, Pavir.J321700, Pavir.J322100, Pavir.J322800, Pavir.J323400, Pavir.J323500, Pavir.J325700, Pavir.J325800,
Pavir.J325900, Pavir.J326700, Pavir.J328500, Pavir.J329000, Pavir.J329800, Pavir.J330200, Pavir.J330400, Pavir.J330500, Pavir.J332200, Pavir.J332400, Pavir.J332800, Pavir.J333500, Pavir.J334100, Pavir.J334200, Pavir.J334800, Pavir.J335200, Pavir.J335700, Pavir.J335900, Pavir.J336000, Pavir.J336100, Pavir.J336900, Pavir.J337200, Pavir.J337500, Pavir.J337600, Pavir.J337800,
Pavir.J338000, Pavir.J338600, Pavir.J338700, Pavir.J339700, Pavir.J341900, Pavir.J342800, Pavir.J344600, Pavir.J344900, Pavir.J345000, Pavir.J345800, Pavir.J346400, Pavir.J346500, Pavir.J346900, Pavir.J347200, Pavir.J349800, Pavir.J350500, Pavir.J350700, Pavir.J351000, Pavir.J352100, Pavir.J352200, Pavir.J352500, Pavir.J352600, Pavir.J353500, Pavir.J353700, Pavir.J354000,
Pavir.J354600, Pavir.J355200, Pavir.J356500, Pavir.J357000, Pavir.J358400, Pavir.J358800, Pavir.J359000, Pavir.J359800, Pavir.J360100, Pavir.J360400, Pavir.J361900, Pavir.J362300, Pavir.J362400, Pavir.J363000, Pavir.J364300, Pavir.J364500, Pavir.J365100, Pavir.J365500, Pavir.J365900, Pavir.J367500, Pavir.J367900, Pavir.J368600, Pavir.J368700, Pavir.J369100, Pavir.J369200,
Pavir.J371700, Pavir.J372300, Pavir.J372500, Pavir.J372700, Pavir.J373200, Pavir.J373400, Pavir.J373800, Pavir.J374000, Pavir.J375600, Pavir.J375800, Pavir.J376500, Pavir.J378000, Pavir.J378700, Pavir.J379200, Pavir.J380500, Pavir.J380800, Pavir.J381200, Pavir.J381300, Pavir.J381800, Pavir.J382400, Pavir.J382500, Pavir.J382600, Pavir.J384600, Pavir.J384700, Pavir.J385600,
Pavir.J387000, Pavir.J387100, Pavir.J387500, Pavir.J387900, Pavir.J388900, Pavir.J389500, Pavir.J391200, Pavir.J392000, Pavir.J394400, Pavir.J395700, Pavir.J396700, Pavir.J396900, Pavir.J397600, Pavir.J397900, Pavir.J399300, Pavir.J399900, Pavir.J400000, Pavir.J400800, Pavir.J401400, Pavir.J401700, Pavir.J401800, Pavir.J402000, Pavir.J402100, Pavir.J402300, Pavir.J402700,
Pavir.J403300, Pavir.J403400, Pavir.J403700, Pavir.J404200, Pavir.J404700, Pavir.J406100, Pavir.J406400, Pavir.J406600, Pavir.J407400, Pavir.J407600, Pavir.J408400, Pavir.J408500, Pavir.J408700, Pavir.J409100, Pavir.J409900, Pavir.J411600, Pavir.J411700, Pavir.J412900, Pavir.J413500, Pavir.J414000, Pavir.J414100, Pavir.J414200, Pavir.J414600, Pavir.J416800, Pavir.J417000,
Pavir.J417200, Pavir.J417300, Pavir.J417400, Pavir.J417700, Pavir.J420400, Pavir.J421000, Pavir.J421300, Pavir.J423000, Pavir.J423900, Pavir.J424700, Pavir.J424900, Pavir.J425000, Pavir.J425300, Pavir.J425900, Pavir.J426000, Pavir.J426100, Pavir.J426600, Pavir.J426800, Pavir.J428100, Pavir.J428400, Pavir.J428500, Pavir.J428700, Pavir.J428900, Pavir.J429100, Pavir.J429300,
Pavir.J430100, Pavir.J430200, Pavir.J430500, Pavir.J430600, Pavir.J430900, Pavir.J432900, Pavir.J433600, Pavir.J434100, Pavir.J434500, Pavir.J434900, Pavir.J435100, Pavir.J435400, Pavir.J436000, Pavir.J436200, Pavir.J437300, Pavir.J437800, Pavir.J438400, Pavir.J438500, Pavir.J439200, Pavir.J439500, Pavir.J440100, Pavir.J441300, Pavir.J441900, Pavir.J442000, Pavir.J443100,
Pavir.J444500, Pavir.J444700, Pavir.J445200, Pavir.J445900, Pavir.J446000, Pavir.J446500, Pavir.J447100, Pavir.J447400, Pavir.J448200, Pavir.J448300, Pavir.J449100, Pavir.J450500, Pavir.J450700, Pavir.J450800, Pavir.J450900, Pavir.J451500, Pavir.J451700, Pavir.J451800, Pavir.J452000, Pavir.J452200, Pavir.J452500, Pavir.J452600, Pavir.J453300, Pavir.J453900, Pavir.J455200,
Pavir.J455800, Pavir.J456800, Pavir.J457300, Pavir.J458500, Pavir.J458900, Pavir.J459400, Pavir.J459600, Pavir.J459900, Pavir.J460600, Pavir.J460800, Pavir.J461400, Pavir.J461500, Pavir.J461700, Pavir.J462400, Pavir.J462500, Pavir.J462600, Pavir.J462700, Pavir.J463600, Pavir.J463700, Pavir.J465300, Pavir.J465900, Pavir.J466000, Pavir.J467800, Pavir.J469100, Pavir.J469400,
Pavir.J469800, Pavir.J470200, Pavir.J470300, Pavir.J470800, Pavir.J473000, Pavir.J473200, Pavir.J473500, Pavir.J473800, Pavir.J474000, Pavir.J474400, Pavir.J474900, Pavir.J476900, Pavir.J477000, Pavir.J477900, Pavir.J478300, Pavir.J478800, Pavir.J479500, Pavir.J479700, Pavir.J481300, Pavir.J482300, Pavir.J482500, Pavir.J482800, Pavir.J482900, Pavir.J483900, Pavir.J484900,
Pavir.J485500, Pavir.J485900, Pavir.J486000, Pavir.J486100, Pavir.J486300, Pavir.J486400, Pavir.J488000, Pavir.J488800, Pavir.J489100, Pavir.J489700, Pavir.J489800, Pavir.J490600, Pavir.J491100, Pavir.J491200, Pavir.J491800, Pavir.J491900, Pavir.J492100, Pavir.J492600, Pavir.J492900, Pavir.J493300, Pavir.J493500, Pavir.J494200, Pavir.J495200, Pavir.J495500, Pavir.J495600,
Pavir.J496000, Pavir.J496500, Pavir.J496700, Pavir.J496900, Pavir.J499100, Pavir.J499200, Pavir.J499500, Pavir.J499600, Pavir.J500200, Pavir.J500900, Pavir.J501000, Pavir.J501100, Pavir.J501200, Pavir.J501300, Pavir.J501900, Pavir.J502800, Pavir.J502900, Pavir.J503200, Pavir.J503400, Pavir.J503500, Pavir.J503700, Pavir.J503800, Pavir.J503900, Pavir.J504100, Pavir.J504200,
Pavir.J504400, Pavir.J504500, Pavir.J504600, Pavir.J504700, Pavir.J506400, Pavir.J507200, Pavir.J507300, Pavir.J507700, Pavir.J507900, Pavir.J508100, Pavir.J510000, Pavir.J511000, Pavir.J513400, Pavir.J513500, Pavir.J514400, Pavir.J514900, Pavir.J515700, Pavir.J516200, Pavir.J516300, Pavir.J517600, Pavir.J518100, Pavir.J518900, Pavir.J520100, Pavir.J520900, Pavir.J521800,
Pavir.J522500, Pavir.J522900, Pavir.J523000, Pavir.J524100, Pavir.J524300, Pavir.J524800, Pavir.J525100, Pavir.J525800, Pavir.J526200, Pavir.J526300, Pavir.J527200, Pavir.J527300, Pavir.J527700, Pavir.J527800, Pavir.J528800, Pavir.J530000, Pavir.J530100, Pavir.J530900, Pavir.J531000, Pavir.J531100, Pavir.J532000, Pavir.J532900, Pavir.J533100, Pavir.J533700, Pavir.J534200,
Pavir.J535500, Pavir.J536400, Pavir.J537900, Pavir.J538000, Pavir.J538200, Pavir.J538700, Pavir.J538900, Pavir.J539100, Pavir.J539500, Pavir.J539600, Pavir.J539800, Pavir.J540400, Pavir.J540700, Pavir.J541600, Pavir.J542900, Pavir.J544300, Pavir.J545300, Pavir.J545400, Pavir.J546000, Pavir.J546300, Pavir.J546400, Pavir.J548000, Pavir.J548300, Pavir.J548900, Pavir.J549000,
Pavir.J549400, Pavir.J549800, Pavir.J550200, Pavir.J550300, Pavir.J551800, Pavir.J552100, Pavir.J553300, Pavir.J553400, Pavir.J553800, Pavir.J553900, Pavir.J554100, Pavir.J555000, Pavir.J556700, Pavir.J556800, Pavir.J558200, Pavir.J559400, Pavir.J559600, Pavir.J559700, Pavir.J559800, Pavir.J560100, Pavir.J560900, Pavir.J561500, Pavir.J562000, Pavir.J562400, Pavir.J562800,
Pavir.J563000, Pavir.J563500, Pavir.J564100, Pavir.J565300, Pavir.J565500, Pavir.J565600, Pavir.J566000, Pavir.J566500, Pavir.J567300, Pavir.J567500, Pavir.J567600, Pavir.J568100, Pavir.J568300, Pavir.J568700, Pavir.J568800, Pavir.J569900, Pavir.J570500, Pavir.J571100, Pavir.J572400, Pavir.J572500, Pavir.J574600, Pavir.J574900, Pavir.J575200, Pavir.J575500, Pavir.J577100,
Pavir.J579100, Pavir.J579500, Pavir.J579600, Pavir.J581000, Pavir.J581600, Pavir.J581900, Pavir.J582800, Pavir.J583100, Pavir.J583200, Pavir.J583600, Pavir.J586000, Pavir.J586200, Pavir.J586300, Pavir.J587000, Pavir.J588200, Pavir.J590200, Pavir.J590900, Pavir.J591600, Pavir.J592200, Pavir.J592700, Pavir.J593800, Pavir.J595000, Pavir.J595600, Pavir.J595800, Pavir.J596200,
Pavir.J597000, Pavir.J597500, Pavir.J597800, Pavir.J597900, Pavir.J599200, Pavir.J599400, Pavir.J602300, Pavir.J602700, Pavir.J603400, Pavir.J603600, Pavir.J603700, Pavir.J604100, Pavir.J606100, Pavir.J606800, Pavir.J607300, Pavir.J608300, Pavir.J608800, Pavir.J610900, Pavir.J611200, Pavir.J611300, Pavir.J611600, Pavir.J612200, Pavir.J613900, Pavir.J614800, Pavir.J616100,
Pavir.J616600, Pavir.J616700, Pavir.J616800, Pavir.J617700, Pavir.J618300, Pavir.J618500, Pavir.J619700, Pavir.J619800, Pavir.J619900, Pavir.J620000, Pavir.J620200, Pavir.J620800, Pavir.J621500, Pavir.J622800, Pavir.J622900, Pavir.J623000, Pavir.J623100, Pavir.J623400, Pavir.J623500, Pavir.J624500, Pavir.J625000, Pavir.J625700, Pavir.J627200, Pavir.J628200, Pavir.J628400,
Pavir.J628500, Pavir.J628600, Pavir.J629400, Pavir.J630000, Pavir.J632000, Pavir.J632200, Pavir.J633400, Pavir.J633600, Pavir.J634000, Pavir.J634700, Pavir.J635100, Pavir.J636000, Pavir.J636100, Pavir.J636900, Pavir.J637200, Pavir.J637700, Pavir.J637800, Pavir.J638300, Pavir.J638400, Pavir.J638500, Pavir.J638600, Pavir.J638700, Pavir.J639000, Pavir.J639500, Pavir.J640800,
Pavir.J640900, Pavir.J641800, Pavir.J642100, Pavir.J642400, Pavir.J643600, Pavir.J645100, Pavir.J645200, Pavir.J645900, Pavir.J646100, Pavir.J646200, Pavir.J646700, Pavir.J647200, Pavir.J648100, Pavir.J648200, Pavir.J648500, Pavir.J649000, Pavir.J650300, Pavir.J651200, Pavir.J651300, Pavir.J651600, Pavir.J652100, Pavir.J654400, Pavir.J654700, Pavir.J655000, Pavir.J655900,
Pavir.J656700, Pavir.J656900, Pavir.J657600, Pavir.J658500, Pavir.J659800, Pavir.J660700, Pavir.J660800, Pavir.J661300, Pavir.J663300, Pavir.J663800, Pavir.J664100, Pavir.J665400, Pavir.J665600, Pavir.J666000, Pavir.J666300, Pavir.J666900, Pavir.J667500, Pavir.J668800, Pavir.J668900, Pavir.J669300, Pavir.J670300, Pavir.J671300, Pavir.J672100, Pavir.J672700, Pavir.J672800,
Pavir.J672900, Pavir.J674100, Pavir.J674400, Pavir.J675400, Pavir.J675700, Pavir.J675900, Pavir.J676100, Pavir.J676500, Pavir.J677000, Pavir.J679200, Pavir.J679400, Pavir.J679700, Pavir.J679800, Pavir.J680300, Pavir.J680800, Pavir.J682600, Pavir.J682900, Pavir.J684100, Pavir.J684400, Pavir.J685000, Pavir.J685400, Pavir.J686400, Pavir.J687500, Pavir.J688800, Pavir.J689800,
Pavir.J690000, Pavir.J690300, Pavir.J690900, Pavir.J691700, Pavir.J691800, Pavir.J693200, Pavir.J693600, Pavir.J695500, Pavir.J695900, Pavir.J696500, Pavir.J697500, Pavir.J697600, Pavir.J697800, Pavir.J697900, Pavir.J698100, Pavir.J698800, Pavir.J699100, Pavir.J699200, Pavir.J699500, Pavir.J700600, Pavir.J701900, Pavir.J702100, Pavir.J702300, Pavir.J702400, Pavir.J703000,
Pavir.J703700, Pavir.J703900, Pavir.J705900, Pavir.J706800, Pavir.J707300, Pavir.J707400, Pavir.J707500, Pavir.J707900, Pavir.J708400, Pavir.J708700, Pavir.J708800, Pavir.J708900, Pavir.J709000, Pavir.J709600, Pavir.J710900, Pavir.J711600, Pavir.J711700, Pavir.J712300, Pavir.J712400, Pavir.J714900, Pavir.J715300, Pavir.J715400, Pavir.J715800, Pavir.J716700, Pavir.J717700,
Pavir.J718200, Pavir.J719300, Pavir.J719900, Pavir.J720000, Pavir.J720300, Pavir.J720400, Pavir.J723900, Pavir.J724100, Pavir.J724200, Pavir.J725500, Pavir.J725900, Pavir.J726300, Pavir.J726400, Pavir.J728900, Pavir.J729700, Pavir.J729900, Pavir.J730300, Pavir.J730700, Pavir.J732500, Pavir.J732800, Pavir.J733000, Pavir.J733700, Pavir.J733800, Pavir.J734400, Pavir.J734900,
Pavir.J735000, Pavir.J736000, Pavir.J736500, Pavir.J736800, Pavir.J737200, Pavir.J737400, Pavir.J737800, Pavir.J738000, Pavir.J738300, Pavir.J739100, Pavir.J739600, Pavir.J740200, Pavir.J741200, Pavir.J741300, Pavir.J742000, Pavir.J742200, Pavir.J742300, Pavir.J742400, Pavir.J742900, Pavir.J743600, Pavir.J744100, Pavir.J744900, Pavir.J745300, Pavir.J745700, Pavir.J745800,
Pavir.J746000, Pavir.J746800, Pavir.J747000, Pavir.J749400, Pavir.J750500, Pavir.J750800, Pavir.J751300, Pavir.J753200, Pavir.J753800, Pavir.J754300, Pavir.J755200, Pavir.J755700, Pavir.J755800, Pavir.J756200, Pavir.J756300, Pavir.J756600, Pavir.J756900, Pavir.J757800, Pavir.J757900, Pavir.J758800, Pavir.J758900, Pavir.J759100, Pavir.J759300, Pavir.J759400, Pavir.J760100,
Pavir.J763100, Pavir.J764100, Pavir.J764200, Pavir.J764500, Pavir.J765200, Pavir.J766100, Pavir.J766300, Pavir.J766700, Pavir.J766800, Pavir.J769900, Pavir.J770500, Pavir.J770900, Pavir.J771700, Pavir.J771800, Pavir.J772000, Pavir.J772800, Pavir.J774400, Pavir.J774600, Pavir.J775000, Pavir.J775200, Pavir.J775900, Pavir.J776400, Pavir.J777500, Pavir.J778400, Pavir.J778800,
Pavir.J779100, Pavir.J779300, Pavir.J779400, Pavir.J779800, Pavir.J780100, Pavir.J780500, Pavir.J780700, Pavir.J780800, Pavir.J780900, Pavir.J783000, Pavir.J786000, Pavir.J786300, Pavir.J786500, Pavir.J789400, Pavir.J789900, Pavir.J790500, Pavir.J791000
